# Vesicle trafficking > exocytic trafficking > Exocyst complex > component SEC5

Organism: Schrenkiella parvula
Source: MapMan bin assignment (PLAZA 5.0)

Genes assigned to this bin (2):
- Sp1g18810
- Sp5g31980

Identifier: 22.5.1.3
Parent bin: Vesicle trafficking > exocytic trafficking > Exocyst complex
